Organism: Sequoiadendron giganteum
Source: MapMan bin assignment (PLAZA 5.0)

Genes assigned to this bin (1):
- SEGI_10058

MapMan bin: Lipid metabolism > sphingolipid biosynthesis > delta-4 sphingolipid desaturase (DSD)
Identifier: 5.4.5
Parent bin: Lipid metabolism > sphingolipid biosynthesis
